Organism: Manihot esculenta
Source: MapMan bin assignment (MapMan store resource 540)

Genes assigned to this bin (2):
- manes.13g001100
- LOC110620203

MapMan bin: Photosynthesis > photorespiration > phosphoglycolate phosphatase
Identifier: 1.3.1
Parent bin: Photosynthesis > photorespiration
